Carbohydrate-active enzymes of one genome, by CAZy family (locus or protein name [GenBank protein]).
Glycoside Hydrolases (GH) in 16 proteins; GlycosylTransferases (GT) in 35 proteins; Carbohydrate Esterases (CE) in 3 proteins; Carbohydrate-Binding Modules (CBM) in 4 proteins

GH3 (1): SOM08_16110 (NagZ) [WQB82513.1]
GH15 (1): SOM08_02675 [WQB84233.1]
GH23 (4): SOM08_04710 [WQB84624.1]; SOM08_02705 [WQB84239.1]; SOM08_08340 [WQB85320.1]; SOM08_09185 [WQB85482.1]
GH23+CBM50 (1): SOM08_09905 [WQB85898.1]
GH73 (2): SOM08_18670 [WQB82997.1]; SOM08_04055 (FlgJ) [WQB84500.1]
GH102 (1): SOM08_22055 [WQB83652.1]
GH103 (2): SOM08_10750 [WQB85773.1]; SOM08_07080 (MltB) [WQB85072.1]
GH171 (1): SOM08_09755 [WQB85586.1]
GH186 (1): SOM08_17305 [WQB82734.1]
GHnc (2): SOM08_08795 [WQB85407.1]; SOM08_14710 (MltG) [WQB82249.1]
GT2 (7): SOM08_13290 [WQB81982.1]; SOM08_22025 [WQB83646.1]; SOM08_11945 [WQB81728.1]; SOM08_17310 (MdoH) [WQB82735.1]; SOM08_06360 [WQB84935.1]; SOM08_01270 [WQB83974.1]; SOM08_10280 [WQB85683.1]
GT4 (12): SOM08_01285 [WQB83977.1]; SOM08_14950 (fragment) [WQB82296.1]; SOM08_11915 [WQB81723.1]; SOM08_22005 [WQB83642.1]; SOM08_11575 (SenB) [WQB81656.1]; SOM08_22035 [WQB83648.1]; SOM08_11920 [WQB81724.1]; SOM08_01245 [WQB85849.1]; SOM08_01260 [WQB83972.1]; SOM08_11925 [WQB85909.1]; SOM08_11715 [WQB81684.1]; SOM08_06855 [WQB85029.1]
GT19 (1): SOM08_13160 (LpxB) [WQB81958.1]
GT20 (1): SOM08_02670 [WQB84232.1]
GT28 (2): SOM08_17645 (MurG) [WQB85947.1]; SOM08_03680 [WQB84428.1]
GT41+GT2+GT4 (1): SOM08_11710 [WQB81683.1]
GT51 (4): SOM08_04370 [WQB84562.1]; SOM08_07160 [WQB85088.1]; SOM08_18995 [WQB83059.1]; SOM08_04870 (MtgA) [WQB84652.1]
GT104 (1): SOM08_10380 (EarP) [WQB85702.1]
GT119 (1): SOM08_04890 (RodA) [WQB84656.1]
GT121 (1): SOM08_11940 [WQB81727.1]
GTnc (2): SOM08_11905 [WQB81721.1]; SOM08_06365 [WQB84936.1]
CE4 (2): SOM08_10250 [WQB85677.1]; SOM08_16295 (PuuE) [WQB82549.1]
CE11 (1): SOM08_17615 (LpxC) [WQB82794.1]
CBM50 (3): SOM08_10055 [WQB85638.1]; SOM08_18850 [WQB83031.1]; SOM08_21855 [WQB83612.1]

Name of this entry: Hydrogenophaga sp. SNF1.